MapMan bin: Protein modification > protein folding > peptidyl-prolyl isomerase (Parvulin)
Species: Physcomitrium patens
Database: MapMan bin assignment (MapMan store resource 542)
Identifier: 18.13.4
Parent bin: Protein modification > protein folding

Genes assigned to this bin (4):
- pp3c10_25090v3.1
- pp3c20_23120v3.1
- pp3c3_13280v3.1
- pp3c26_7640v3.1
